Biosynthesis of various plant secondary metabolites - Planococcus rifietoensis
KEGG pathway prt00999
Organism: Planococcus rifietoensis (Prokaryotes > Bacteria > Bacilli > Planococcus)
Genes are placed on KEGG's reference pathway by orthology. The organism may not use every step.
Class: Metabolism > Biosynthesis of other secondary metabolites

## Reactions
L-Methionine => S-Adenosyl-L-methionine. Orthophosphate + Diphosphate + S-Adenosyl-L-methionine <=> ATP + L-Methionine + H2O (R00177, EC 2.5.1.6). Catalysed by S-adenosylmethionine synthetase: AUC31_03855.
cis-beta-D-Glucosyl-2-hydroxycinnamate => cis-2-Hydroxycinnamate. cis-beta-D-Glucosyl-2-hydroxycinnamate + H2O <=> cis-2-Hydroxycinnamate + D-Glucose (R04998, EC 3.2.1.21). Catalysed by beta-glucosidase: AUC31_10550.
3-Dehydroshikimate => 3,5-Dehydroshikimate. 3-Dehydroshikimate + NADP+ <=> 3,5-Dehydroshikimate + NADPH + H+ (R12885, EC 1.1.1.25). Catalysed by shikimate dehydrogenase: AUC31_02775.
